Thiamine diphosphate biosynthesis in Aliiroseovarius crassostreae

Class: Cofactor biosynthesis. Proteins placed by automatic annotation (unreviewed entries).

Sub-pathway: thiamine phosphate from 4-amino-2-methyl-5-diphosphomethylpyrimidine and 4-methyl-5-(2-phosphoethyl)-thiazole
Step 1 of 1: thiamine phosphate synthase (EC 2.5.1.3). Genes: AKJ29_06530 (A0A0P7IL09)
  4-methyl-5-(2-phosphooxyethyl)-thiazole + 4-amino-2-methyl-5-(diphosphooxymethyl)pyrimidine + H(+) = thiamine phosphate + diphosphate [RHEA:22328]
  2-(2-carboxy-4-methylthiazol-5-yl)ethyl phosphate + 4-amino-2-methyl-5-(diphosphooxymethyl)pyrimidine + 2 H(+) = thiamine phosphate + CO2 + diphosphate [RHEA:47848]
  2-[(2R,5Z)-2-carboxy-4-methylthiazol-5(2H)-ylidene]ethyl phosphate + 4-amino-2-methyl-5-(diphosphooxymethyl)pyrimidine + 2 H(+) = thiamine phosphate + CO2 + diphosphate [RHEA:47844]

Not placed at a step:
Member: phosphomethylpyrimidine synthase (EC 4.1.99.17). Genes: thiC (AKJ29_06510, A0A0P7J8C2)
  5-amino-1-(5-phospho-beta-D-ribosyl)imidazole + S-adenosyl-L-methionine = 4-amino-2-methyl-5-(phosphooxymethyl)pyrimidine + CO + 5'-deoxyadenosine + formate + L-methionine + 3 H(+) [RHEA:24840]
Member: thiazole synthase (EC 2.8.1.10). Genes: thiG (AKJ29_06525, A0A0P7KQV8)
  [ThiS sulfur-carrier protein]-C-terminal-Gly-aminoethanethioate + 2-iminoacetate + 1-deoxy-D-xylulose 5-phosphate = [ThiS sulfur-carrier protein]-C-terminal Gly-Gly + 2-[(2R,5Z)-2-carboxy-4-methylthiazol-5(2H)-ylidene]ethyl phosphate + 2 H2O + H(+) [RHEA:26297]
Other members. Genes: AKJ29_06535 (A0A0P7I6G4)
